Pantothenate/CoA biosynthesis in Sutcliffiella cohnii DSM 6307

Genome GCF_002250055.1 (Bacilli); 9 of 13 orthologous groups present.

- PanB, Ketopantoate hydroxymethyltransferase (COG0413; EC 2.1.2.11): BC6307_RS13495 (WP_066416805.1, 279 aa)
  (6R)-5,10-methylene-5,6,7,8-tetrahydrofolate + 3-methyl-2-oxobutanoate + H2O = 2-dehydropantoate + (6S)-5,6,7,8-tetrahydrofolate
- PanE, Ketopantoate reductase (COG1893; EC 1.1.1.169): BC6307_RS06475 (WP_066417082.1, 303 aa), BC6307_RS13140 (WP_066417654.1, 299 aa)
  (R)-pantoate + NADP(+) = 2-dehydropantoate + NADPH + H(+)
- PanD, Aspartate 1-decarboxylase (COG0853; EC 4.1.1.11): BC6307_RS13485 (WP_066416797.1, 127 aa)
  L-aspartate + H(+) = beta-alanine + CO2
- GadA, Aspartate 1-decarboxylase (COG0076; EC 4.1.1.11): BC6307_RS02425 (WP_066418194.1, 545 aa)
  L-aspartate + H(+) = beta-alanine + CO2
- PanC, Pantothenate synthetase (pantoate--beta-alanine ligase, AMP-forming) (COG0414; EC 6.3.2.1): BC6307_RS13490 (WP_066416799.1, 280 aa)
  (R)-pantoate + beta-alanine + ATP = (R)-pantothenate + AMP + diphosphate + H(+)
- CoaA, Pantothenate kinase (COG1072; EC 2.7.1.33): BC6307_RS20795 (WP_211290345.1, 307 aa)
  (R)-pantothenate + ATP = (R)-4'-phosphopantothenate + ADP + H(+)
- CoaBC, Phosphopantothenoylcysteine synthetase (COG0452; EC 4.1.1.36;EC 6.3.2.5): BC6307_RS12895 (WP_066417725.1, 402 aa)
  N-[(R)-4-phosphopantothenoyl]-L-cysteine + H(+) = (R)-4'-phosphopantetheine + CO2; (R)-4'-phosphopantothenate + L-cysteine + CTP = N-[(R)-4-phosphopantothenoyl]-L-cysteine + CMP + diphosphate + H(+)
- CoaD, Phosphopantetheine adenylyltransferase (COG0669; EC 2.7.7.3): BC6307_RS13205 (WP_066419274.1, 160 aa)
  (R)-4'-phosphopantetheine + ATP + H(+) = 3'-dephospho-CoA + diphosphate
- CoaE, Dephospho-CoA kinase (COG0237; EC 2.7.1.24): BC6307_RS16790 (WP_066415348.1, 199 aa)
  3'-dephospho-CoA + ATP = ADP + CoA + H(+)
Not found in this genome: aPPS (COG1701), PanK (COG5146), PoK (COG1829), CAB4 (COG1019)
